Organism: Capsella grandiflora
Source: PlantRegMap
Method: promoter scan with the factor's binding motif, no further support

Genes with the motif in their promoter (1081):
Cagra.0003s0018, Cagra.0003s0028, Cagra.0003s0040, Cagra.0004s0008, Cagra.0005s0007, Cagra.0007s0078, Cagra.0007s0079, Cagra.0026s0003, Cagra.0026s0006, Cagra.0026s0017, Cagra.0026s0032, Cagra.0026s0037, Cagra.0026s0049, Cagra.0026s0050, Cagra.0026s0053, Cagra.0026s0055, Cagra.0027s0008, Cagra.0049s0001, Cagra.0050s0049, Cagra.0050s0084, Cagra.0050s0122, Cagra.0053s0004, Cagra.0053s0026, Cagra.0056s0007, Cagra.0062s0010,
Cagra.0062s0028, Cagra.0068s0004, Cagra.0068s0013, Cagra.0069s0006, Cagra.0077s0022, Cagra.0080s0002, Cagra.0084s0030, Cagra.0084s0042, Cagra.0084s0075, Cagra.0084s0076, Cagra.0084s0083, Cagra.0084s0089, Cagra.0090s0010, Cagra.0090s0014, Cagra.0090s0015, Cagra.0094s0019, Cagra.0096s0007, Cagra.0096s0031, Cagra.0096s0046, Cagra.0096s0056, Cagra.0096s0077, Cagra.0104s0019, Cagra.0104s0027, Cagra.0110s0010, Cagra.0114s0015,
Cagra.0114s0023, Cagra.0114s0051, Cagra.0114s0067, Cagra.0120s0002, Cagra.0133s0006, Cagra.0133s0043, Cagra.0134s0005, Cagra.0147s0029, Cagra.0149s0009, Cagra.0154s0005, Cagra.0154s0011, Cagra.0154s0013, Cagra.0154s0019, Cagra.0154s0021, Cagra.0154s0033, Cagra.0154s0037, Cagra.0157s0007, Cagra.0157s0013, Cagra.0167s0012, Cagra.0179s0014, Cagra.0179s0015, Cagra.0179s0032, Cagra.0187s0001, Cagra.0196s0005, Cagra.0202s0003,
Cagra.0202s0066, Cagra.0216s0044, Cagra.0218s0008, Cagra.0228s0015, Cagra.0228s0043, Cagra.0239s0006, Cagra.0239s0014, Cagra.0239s0015, Cagra.0239s0019, Cagra.0239s0020, Cagra.0239s0032, Cagra.0239s0065, Cagra.0244s0009, Cagra.0248s0013, Cagra.0248s0016, Cagra.0248s0021, Cagra.0248s0032, Cagra.0248s0098, Cagra.0248s0099, Cagra.0248s0102, Cagra.0255s0006, Cagra.0255s0012, Cagra.0255s0013, Cagra.0255s0016, Cagra.0255s0039,
Cagra.0259s0003, Cagra.0268s0015, Cagra.0268s0017, Cagra.0268s0018, Cagra.0268s0019, Cagra.0277s0020, Cagra.0277s0029, Cagra.0301s0024, Cagra.0301s0040, Cagra.0301s0075, Cagra.0301s0078, Cagra.0301s0093, Cagra.0301s0094, Cagra.0301s0105, Cagra.0301s0112, Cagra.0316s0003, Cagra.0316s0049, Cagra.0316s0079, Cagra.0316s0081, Cagra.0334s0017, Cagra.0334s0022, Cagra.0334s0026, Cagra.0334s0027, Cagra.0338s0001, Cagra.0342s0030,
Cagra.0342s0033, Cagra.0342s0058, Cagra.0345s0004, Cagra.0345s0008, Cagra.0352s0021, Cagra.0352s0034, Cagra.0352s0037, Cagra.0363s0001, Cagra.0380s0013, Cagra.0380s0030, Cagra.0380s0044, Cagra.0380s0064, Cagra.0381s0006, Cagra.0389s0012, Cagra.0402s0022, Cagra.0402s0050, Cagra.0404s0013, Cagra.0407s0009, Cagra.0410s0004, Cagra.0430s0003, Cagra.0430s0011, Cagra.0430s0036, Cagra.0434s0050, Cagra.0434s0051, Cagra.0444s0001,
Cagra.0448s0005, Cagra.0448s0011, Cagra.0448s0056, Cagra.0450s0005, Cagra.0450s0006, Cagra.0450s0021, Cagra.0450s0025, Cagra.0483s0027, Cagra.0483s0030, Cagra.0483s0050, Cagra.0483s0071, Cagra.0483s0077, Cagra.0484s0001, Cagra.0487s0012, Cagra.0495s0002, Cagra.0495s0030, Cagra.0495s0040, Cagra.0531s0010, Cagra.0534s0028, Cagra.0534s0044, Cagra.0537s0007, Cagra.0542s0011, Cagra.0542s0031, Cagra.0549s0003, Cagra.0551s0022,
Cagra.0551s0053, Cagra.0558s0005, Cagra.0566s0016, Cagra.0568s0013, Cagra.0568s0069, Cagra.0568s0070, Cagra.0568s0081, Cagra.0568s0095, Cagra.0568s0103, Cagra.0568s0159, Cagra.0569s0001, Cagra.0569s0034, Cagra.0570s0018, Cagra.0573s0001, Cagra.0578s0007, Cagra.0578s0018, Cagra.0578s0049, Cagra.0578s0065, Cagra.0578s0077, Cagra.0596s0051, Cagra.0605s0031, Cagra.0605s0048, Cagra.0605s0069, Cagra.0605s0072, Cagra.0605s0095,
Cagra.0605s0096, Cagra.0612s0010, Cagra.0612s0070, Cagra.0612s0082, Cagra.0618s0001, Cagra.0618s0006, Cagra.0618s0007, Cagra.0622s0003, Cagra.0628s0005, Cagra.0629s0019, Cagra.0664s0059, Cagra.0664s0070, Cagra.0664s0078, Cagra.0684s0003, Cagra.0686s0026, Cagra.0690s0011, Cagra.0690s0014, Cagra.0690s0018, Cagra.0690s0029, Cagra.0698s0016, Cagra.0698s0021, Cagra.0701s0016, Cagra.0701s0030, Cagra.0701s0031, Cagra.0712s0017,
Cagra.0712s0040, Cagra.0716s0011, Cagra.0716s0025, Cagra.0716s0041, Cagra.0716s0042, Cagra.0716s0053, Cagra.0726s0001, Cagra.0736s0020, Cagra.0736s0021, Cagra.0736s0037, Cagra.0745s0001, Cagra.0751s0008, Cagra.0753s0038, Cagra.0757s0003, Cagra.0764s0006, Cagra.0769s0001, Cagra.0769s0023, Cagra.0796s0003, Cagra.0799s0001, Cagra.0799s0002, Cagra.0799s0035, Cagra.0799s0052, Cagra.0799s0067, Cagra.0808s0016, Cagra.0824s0051,
Cagra.0824s0053, Cagra.0824s0062, Cagra.0824s0063, Cagra.0824s0085, Cagra.0824s0086, Cagra.0824s0102, Cagra.0824s0103, Cagra.0824s0121, Cagra.0824s0129, Cagra.0834s0001, Cagra.0834s0019, Cagra.0834s0050, Cagra.0834s0053, Cagra.0844s0003, Cagra.0844s0018, Cagra.0846s0005, Cagra.0851s0003, Cagra.0860s0001, Cagra.0876s0038, Cagra.0878s0004, Cagra.0888s0015, Cagra.0891s0043, Cagra.0891s0080, Cagra.0894s0010, Cagra.0897s0007,
Cagra.0897s0018, Cagra.0897s0019, Cagra.0897s0020, Cagra.0897s0050, Cagra.0897s0052, Cagra.0897s0063, Cagra.0906s0009, Cagra.0906s0017, Cagra.0906s0026, Cagra.0909s0007, Cagra.0909s0026, Cagra.0917s0022, Cagra.0917s0029, Cagra.0917s0071, Cagra.0922s0002, Cagra.0922s0008, Cagra.0925s0017, Cagra.0925s0026, Cagra.0925s0050, Cagra.0926s0065, Cagra.0926s0090, Cagra.0932s0003, Cagra.0932s0004, Cagra.0932s0005, Cagra.0946s0001,
Cagra.0946s0007, Cagra.0946s0008, Cagra.0946s0023, Cagra.0964s0004, Cagra.0993s0009, Cagra.0993s0028, Cagra.0993s0037, Cagra.0993s0042, Cagra.0993s0043, Cagra.0993s0099, Cagra.1004s0008, Cagra.10266s0001, Cagra.10290s0001, Cagra.10304s0006, Cagra.10304s0007, Cagra.1036s0004, Cagra.1036s0056, Cagra.10427s0013, Cagra.10427s0022, Cagra.1043s0028, Cagra.10445s0011, Cagra.10452s0001, Cagra.10510s0012, Cagra.10519s0001, Cagra.1062s0013,
Cagra.1062s0053, Cagra.1062s0061, Cagra.10726s0002, Cagra.10726s0016, Cagra.10726s0017, Cagra.1085s0005, Cagra.1085s0083, Cagra.11075s0001, Cagra.1110s0004, Cagra.1111s0004, Cagra.1111s0023, Cagra.11305s0002, Cagra.1131s0002, Cagra.1131s0003, Cagra.1131s0027, Cagra.1136s0016, Cagra.11433s0001, Cagra.1148s0021, Cagra.1150s0015, Cagra.11546s0001, Cagra.11546s0014, Cagra.11583s0002, Cagra.1177s0001, Cagra.11928s0002, Cagra.1194s0018,
Cagra.1194s0024, Cagra.1194s0025, Cagra.1194s0027, Cagra.1194s0029, Cagra.1194s0040, Cagra.1194s0043, Cagra.1194s0049, Cagra.1194s0063, Cagra.1195s0020, Cagra.12043s0001, Cagra.12043s0002, Cagra.1206s0002, Cagra.1209s0005, Cagra.1209s0013, Cagra.12114s0001, Cagra.12206s0001, Cagra.1225s0051, Cagra.1225s0063, Cagra.1225s0078, Cagra.1225s0080, Cagra.1225s0098, Cagra.1225s0099, Cagra.1225s0111, Cagra.1226s0062, Cagra.1226s0106,
Cagra.12328s0003, Cagra.1232s0006, Cagra.12398s0003, Cagra.12401s0001, Cagra.12428s0010, Cagra.12434s0001, Cagra.12458s0001, Cagra.12501s0002, Cagra.12588s0001, Cagra.12607s0005, Cagra.12609s0004, Cagra.1261s0013, Cagra.1261s0019, Cagra.1262s0023, Cagra.1264s0013, Cagra.1265s0001, Cagra.1268s0005, Cagra.1268s0018, Cagra.12696s0003, Cagra.1269s0002, Cagra.13025s0002, Cagra.1305s0019, Cagra.1305s0032, Cagra.1305s0033, Cagra.1310s0014,
Cagra.13153s0001, Cagra.13170s0008, Cagra.1317s0023, Cagra.1317s0027, Cagra.1317s0036, Cagra.1317s0052, Cagra.1317s0057, Cagra.1317s0063, Cagra.1317s0085, Cagra.13237s0001, Cagra.13359s0001, Cagra.13365s0007, Cagra.13574s0001, Cagra.13596s0005, Cagra.1361s0040, Cagra.1361s0042, Cagra.1361s0049, Cagra.1361s0066, Cagra.1364s0008, Cagra.1365s0004, Cagra.1365s0020, Cagra.1365s0110, Cagra.1365s0111, Cagra.1365s0118, Cagra.1365s0126,
Cagra.1367s0001, Cagra.1372s0005, Cagra.1372s0033, Cagra.13766s0001, Cagra.13768s0010, Cagra.13768s0015, Cagra.13780s0001, Cagra.1378s0004, Cagra.1383s0018, Cagra.1383s0030, Cagra.1383s0069, Cagra.13847s0002, Cagra.13897s0001, Cagra.1390s0004, Cagra.1390s0035, Cagra.1398s0028, Cagra.1398s0040, Cagra.1399s0003, Cagra.14002s0008, Cagra.1410s0002, Cagra.14132s0001, Cagra.1418s0003, Cagra.1424s0001, Cagra.14303s0002, Cagra.14341s0002,
Cagra.14421s0001, Cagra.14571s0002, Cagra.14571s0005, Cagra.14571s0010, Cagra.1466s0001, Cagra.14900s0001, Cagra.14988s0001, Cagra.15017s0005, Cagra.15018s0005, Cagra.15036s0019, Cagra.15036s0042, Cagra.1504s0042, Cagra.1504s0052, Cagra.1504s0053, Cagra.1504s0055, Cagra.1504s0057, Cagra.1508s0016, Cagra.1508s0018, Cagra.1508s0019, Cagra.1508s0025, Cagra.1508s0086, Cagra.1508s0120, Cagra.1508s0157, Cagra.1508s0171, Cagra.1511s0010,
Cagra.15150s0003, Cagra.15150s0004, Cagra.15150s0005, Cagra.1517s0002, Cagra.1533s0003, Cagra.1535s0012, Cagra.1536s0011, Cagra.1560s0001, Cagra.1561s0029, Cagra.1561s0030, Cagra.1562s0011, Cagra.1562s0031, Cagra.15650s0001, Cagra.1582s0012, Cagra.1582s0014, Cagra.15831s0001, Cagra.15853s0001, Cagra.1587s0001, Cagra.15967s0001, Cagra.16111s0006, Cagra.16111s0007, Cagra.16111s0009, Cagra.1619s0001, Cagra.1619s0002, Cagra.1626s0004,
Cagra.1626s0015, Cagra.1626s0016, Cagra.1626s0018, Cagra.1626s0027, Cagra.1629s0022, Cagra.1629s0068, Cagra.1629s0072, Cagra.1636s0007, Cagra.1637s0012, Cagra.1642s0064, Cagra.16435s0014, Cagra.16435s0015, Cagra.16484s0001, Cagra.1655s0023, Cagra.1655s0044, Cagra.1655s0046, Cagra.1655s0047, Cagra.1655s0063, Cagra.1658s0009, Cagra.1659s0006, Cagra.16630s0005, Cagra.16630s0006, Cagra.16662s0001, Cagra.16662s0002, Cagra.1670s0007,
Cagra.1670s0012, Cagra.1671s0003, Cagra.1671s0009, Cagra.1671s0106, Cagra.1671s0112, Cagra.1671s0151, Cagra.1671s0179, Cagra.1671s0237, Cagra.1671s0316, Cagra.1671s0384, Cagra.1671s0403, Cagra.1671s0404, Cagra.1681s0044, Cagra.1696s0030, Cagra.1696s0035, Cagra.1696s0036, Cagra.1696s0043, Cagra.1714s0011, Cagra.1718s0018, Cagra.17208s0001, Cagra.1725s0040, Cagra.1725s0047, Cagra.1725s0074, Cagra.1725s0075, Cagra.1725s0130,
Cagra.1725s0133, Cagra.1725s0134, Cagra.1725s0135, Cagra.17308s0002, Cagra.17308s0005, Cagra.17341s0002, Cagra.1735s0006, Cagra.1735s0008, Cagra.1742s0021, Cagra.1742s0030, Cagra.1742s0045, Cagra.1744s0010, Cagra.1744s0014, Cagra.1772s0017, Cagra.1772s0030, Cagra.1777s0034, Cagra.1777s0035, Cagra.17783s0001, Cagra.17854s0002, Cagra.17944s0001, Cagra.17944s0004, Cagra.18069s0001, Cagra.18107s0001, Cagra.18121s0005, Cagra.1822s0005,
Cagra.1822s0011, Cagra.1822s0019, Cagra.1822s0041, Cagra.1822s0073, Cagra.1822s0074, Cagra.1826s0001, Cagra.1838s0018, Cagra.1838s0027, Cagra.1838s0028, Cagra.1838s0029, Cagra.18493s0001, Cagra.1850s0011, Cagra.1850s0024, Cagra.18565s0001, Cagra.1857s0002, Cagra.1873s0012, Cagra.1890s0002, Cagra.19062s0002, Cagra.1912s0011, Cagra.1914s0008, Cagra.1914s0010, Cagra.1917s0011, Cagra.19320s0001, Cagra.1945s0004, Cagra.1952s0008,
Cagra.1952s0018, Cagra.1952s0026, Cagra.1961s0001, Cagra.1961s0017, Cagra.1961s0031, Cagra.1961s0058, Cagra.1961s0088, Cagra.1961s0093, Cagra.1961s0096, Cagra.19634s0001, Cagra.1968s0010, Cagra.1968s0011, Cagra.1968s0030, Cagra.1968s0042, Cagra.1968s0045, Cagra.1968s0062, Cagra.1968s0066, Cagra.1968s0075, Cagra.1968s0086, Cagra.1968s0113, Cagra.1968s0129, Cagra.1968s0130, Cagra.1968s0143, Cagra.1972s0003, Cagra.1981s0041,
Cagra.1986s0006, Cagra.2007s0006, Cagra.2007s0008, Cagra.20132s0006, Cagra.2021s0006, Cagra.20454s0001, Cagra.20532s0001, Cagra.20534s0001, Cagra.20583s0001, Cagra.20595s0001, Cagra.20715s0001, Cagra.20753s0001, Cagra.20852s0001, Cagra.2097s0009, Cagra.2097s0018, Cagra.2097s0026, Cagra.2098s0014, Cagra.2098s0015, Cagra.2098s0022, Cagra.2098s0046, Cagra.2107s0001, Cagra.2108s0010, Cagra.21096s0001, Cagra.2117s0026, Cagra.2117s0030,
Cagra.2117s0033, Cagra.2117s0057, Cagra.2129s0007, Cagra.2129s0014, Cagra.21329s0001, Cagra.21579s0001, Cagra.21582s0001, Cagra.21612s0001, Cagra.2171s0011, Cagra.2171s0012, Cagra.2174s0003, Cagra.2175s0002, Cagra.2175s0019, Cagra.2175s0032, Cagra.2179s0013, Cagra.2179s0052, Cagra.2179s0053, Cagra.2197s0005, Cagra.2197s0043, Cagra.2198s0001, Cagra.22019s0001, Cagra.2230s0003, Cagra.2231s0022, Cagra.2233s0002, Cagra.2235s0017,
Cagra.2235s0019, Cagra.2235s0034, Cagra.2236s0032, Cagra.2236s0033, Cagra.2236s0038, Cagra.2238s0003, Cagra.2238s0008, Cagra.2238s0035, Cagra.2238s0067, Cagra.2238s0068, Cagra.2238s0075, Cagra.2240s0015, Cagra.2240s0034, Cagra.2240s0038, Cagra.2240s0039, Cagra.2240s0044, Cagra.22463s0002, Cagra.2248s0025, Cagra.2248s0026, Cagra.2252s0001, Cagra.2261s0003, Cagra.2281s0017, Cagra.22929s0001, Cagra.22929s0002, Cagra.23026s0001,
Cagra.23063s0003, Cagra.2306s0025, Cagra.2306s0033, Cagra.2314s0007, Cagra.2315s0003, Cagra.2337s0009, Cagra.2350s0031, Cagra.2350s0076, Cagra.2350s0081, Cagra.2350s0089, Cagra.2350s0106, Cagra.2369s0001, Cagra.23712s0001, Cagra.2374s0015, Cagra.2374s0020, Cagra.2374s0047, Cagra.2374s0049, Cagra.2374s0055, Cagra.2374s0064, Cagra.2374s0067, Cagra.2374s0070, Cagra.2381s0018, Cagra.23892s0001, Cagra.23981s0002, Cagra.2418s0022,
Cagra.2428s0002, Cagra.2428s0005, Cagra.2438s0032, Cagra.24523s0002, Cagra.2453s0002, Cagra.2453s0003, Cagra.2455s0001, Cagra.2455s0003, Cagra.2460s0042, Cagra.24647s0001, Cagra.2468s0007, Cagra.24836s0001, Cagra.2489s0006, Cagra.2493s0001, Cagra.2494s0011, Cagra.2494s0012, Cagra.2494s0016, Cagra.2495s0001, Cagra.2495s0025, Cagra.2506s0003, Cagra.2519s0004, Cagra.2519s0025, Cagra.2519s0032, Cagra.2519s0033, Cagra.2519s0043,
Cagra.25238s0001, Cagra.2542s0007, Cagra.25489s0010, Cagra.2564s0011, Cagra.2564s0022, Cagra.2564s0024, Cagra.2567s0002, Cagra.25738s0001, Cagra.25895s0002, Cagra.25917s0001, Cagra.2611s0002, Cagra.2622s0024, Cagra.2623s0001, Cagra.2623s0004, Cagra.2636s0001, Cagra.2636s0007, Cagra.2636s0008, Cagra.2641s0004, Cagra.2641s0016, Cagra.26484s0001, Cagra.2654s0001, Cagra.26726s0001, Cagra.2673s0001, Cagra.2675s0006, Cagra.2692s0019,
Cagra.2692s0032, Cagra.27187s0001, Cagra.27189s0001, Cagra.27278s0001, Cagra.2767s0003, Cagra.2776s0016, Cagra.28253s0001, Cagra.2836s0001, Cagra.2848s0051, Cagra.2848s0052, Cagra.2848s0067, Cagra.2848s0068, Cagra.2848s0069, Cagra.2849s0016, Cagra.2849s0017, Cagra.28542s0001, Cagra.2858s0007, Cagra.28728s0001, Cagra.28793s0001, Cagra.2882s0005, Cagra.28934s0001, Cagra.2925s0015, Cagra.2925s0033, Cagra.2925s0045, Cagra.2935s0010,
Cagra.2951s0002, Cagra.2954s0003, Cagra.29644s0001, Cagra.2968s0009, Cagra.2968s0010, Cagra.2969s0007, Cagra.2969s0008, Cagra.2969s0009, Cagra.2991s0009, Cagra.2991s0020, Cagra.2991s0038, Cagra.29993s0001, Cagra.30288s0001, Cagra.30350s0001, Cagra.30490s0001, Cagra.3060s0003, Cagra.3126s0017, Cagra.3132s0016, Cagra.3132s0027, Cagra.3134s0001, Cagra.3166s0010, Cagra.3181s0007, Cagra.3181s0014, Cagra.3181s0015, Cagra.3181s0019,
Cagra.3217s0004, Cagra.3264s0007, Cagra.3267s0001, Cagra.3271s0008, Cagra.3285s0001, Cagra.3285s0006, Cagra.3285s0009, Cagra.3346s0002, Cagra.3356s0060, Cagra.3356s0082, Cagra.3359s0008, Cagra.3364s0001, Cagra.3366s0012, Cagra.3366s0013, Cagra.3371s0001, Cagra.3373s0022, Cagra.3373s0042, Cagra.3373s0043, Cagra.3373s0062, Cagra.3374s0004, Cagra.3375s0003, Cagra.3375s0007, Cagra.3388s0006, Cagra.3392s0016, Cagra.3392s0021,
Cagra.3418s0008, Cagra.3418s0014, Cagra.3427s0004, Cagra.3434s0005, Cagra.3449s0005, Cagra.3467s0009, Cagra.3467s0012, Cagra.3501s0014, Cagra.3501s0051, Cagra.3501s0096, Cagra.3501s0111, Cagra.3501s0166, Cagra.3501s0167, Cagra.3514s0019, Cagra.3517s0035, Cagra.3517s0036, Cagra.3519s0008, Cagra.3527s0003, Cagra.3527s0013, Cagra.3527s0021, Cagra.3527s0035, Cagra.3545s0004, Cagra.3553s0002, Cagra.3630s0001, Cagra.3631s0003,
Cagra.3631s0004, Cagra.3631s0013, Cagra.3631s0018, Cagra.3652s0002, Cagra.3675s0008, Cagra.3678s0002, Cagra.3706s0013, Cagra.3706s0030, Cagra.3744s0012, Cagra.3756s0012, Cagra.3782s0015, Cagra.3782s0019, Cagra.3782s0027, Cagra.3782s0034, Cagra.3807s0004, Cagra.3807s0061, Cagra.3834s0004, Cagra.3899s0001, Cagra.3924s0019, Cagra.3954s0005, Cagra.3954s0006, Cagra.3954s0024, Cagra.3957s0012, Cagra.4003s0005, Cagra.4006s0014,
Cagra.4006s0026, Cagra.4006s0038, Cagra.4031s0004, Cagra.4082s0007, Cagra.4082s0011, Cagra.4082s0018, Cagra.4093s0026, Cagra.4093s0029, Cagra.4111s0003, Cagra.4137s0006, Cagra.4190s0011, Cagra.4205s0005, Cagra.4235s0006, Cagra.4235s0007, Cagra.4239s0002, Cagra.4243s0021, Cagra.4247s0002, Cagra.4247s0012, Cagra.4273s0002, Cagra.4290s0011, Cagra.4290s0015, Cagra.4290s0019, Cagra.4326s0003, Cagra.4331s0005, Cagra.4395s0029,
Cagra.4395s0030, Cagra.4395s0031, Cagra.4395s0035, Cagra.4395s0060, Cagra.4395s0095, Cagra.4395s0096, Cagra.4395s0102, Cagra.4395s0103, Cagra.4395s0135, Cagra.4395s0153, Cagra.4395s0157, Cagra.4395s0190, Cagra.4395s0210, Cagra.4395s0225, Cagra.4396s0054, Cagra.4396s0060, Cagra.4396s0063, Cagra.4415s0001, Cagra.4456s0001, Cagra.4491s0011, Cagra.4497s0012, Cagra.4586s0002, Cagra.4609s0003, Cagra.4610s0005, Cagra.4622s0009,
Cagra.4701s0008, Cagra.4701s0009, Cagra.4701s0012, Cagra.4714s0002, Cagra.4734s0004, Cagra.4734s0005, Cagra.4808s0001, Cagra.4845s0006, Cagra.4894s0025, Cagra.4894s0026, Cagra.4909s0034, Cagra.4909s0046, Cagra.4909s0050, Cagra.4915s0001, Cagra.4936s0002, Cagra.5017s0006, Cagra.5017s0009, Cagra.5055s0001, Cagra.5070s0010, Cagra.5118s0027, Cagra.5118s0031, Cagra.5118s0036, Cagra.5118s0037, Cagra.5118s0042, Cagra.5163s0005,
Cagra.5224s0001, Cagra.5249s0027, Cagra.5253s0002, Cagra.5333s0001, Cagra.5346s0002, Cagra.5414s0016, Cagra.5414s0028, Cagra.5458s0001, Cagra.5458s0003, Cagra.5497s0005, Cagra.5497s0009, Cagra.5497s0023, Cagra.5518s0001, Cagra.5527s0002, Cagra.5588s0017, Cagra.5597s0001, Cagra.5627s0001, Cagra.5641s0028, Cagra.5641s0029, Cagra.5641s0030, Cagra.5646s0001, Cagra.5647s0016, Cagra.5647s0049, Cagra.5650s0001, Cagra.5770s0008,
Cagra.5862s0017, Cagra.5950s0006, Cagra.5954s0001, Cagra.5954s0010, Cagra.5959s0003, Cagra.6011s0024, Cagra.6066s0004, Cagra.6133s0011, Cagra.6152s0001, Cagra.6152s0002, Cagra.6160s0028, Cagra.6206s0001, Cagra.6207s0004, Cagra.6254s0045, Cagra.6357s0003, Cagra.6396s0001, Cagra.6400s0002, Cagra.6400s0007, Cagra.6420s0004, Cagra.6456s0003, Cagra.6594s0020, Cagra.6612s0002, Cagra.6617s0004, Cagra.6617s0008, Cagra.6624s0019,
Cagra.6652s0001, Cagra.6677s0011, Cagra.6722s0001, Cagra.6748s0006, Cagra.6788s0002, Cagra.6845s0026, Cagra.6925s0001, Cagra.6942s0033, Cagra.6943s0022, Cagra.6943s0023, Cagra.7035s0001, Cagra.7053s0023, Cagra.7094s0015, Cagra.7167s0006, Cagra.7309s0002, Cagra.7423s0001, Cagra.7592s0001, Cagra.7623s0002, Cagra.7717s0005, Cagra.7750s0001, Cagra.7786s0007, Cagra.7865s0004, Cagra.7865s0015, Cagra.7937s0002, Cagra.7974s0012,
Cagra.7974s0013, Cagra.8005s0002, Cagra.8024s0009, Cagra.8085s0004, Cagra.8264s0001, Cagra.8284s0003, Cagra.8372s0011, Cagra.8372s0012, Cagra.8372s0020, Cagra.8407s0001, Cagra.8444s0001, Cagra.8472s0002, Cagra.8477s0009, Cagra.8649s0003, Cagra.8658s0002, Cagra.8839s0002, Cagra.8854s0001, Cagra.8874s0005, Cagra.8996s0011, Cagra.9017s0009, Cagra.9128s0005, Cagra.9217s0020, Cagra.9380s0005, Cagra.9490s0003, Cagra.9490s0006,
Cagra.9566s0005, Cagra.9568s0008, Cagra.9616s0005, Cagra.9781s0002, Cagra.9785s0005, Cagra.9801s0005

Regulon: Cagra.1822s0047 targets
